Cytoskeleton organisation > microtubular network > microtubule Tubulin heterodimer formation > gamma-Tubulin Ring Complex (gamma-TuRC) > component GCP2
Musa acuminata, MapMan bin assignment (PLAZA 5.0)

Identifier: 20.1.2.1.2
Parent bin: Cytoskeleton organisation > microtubular network > microtubule Tubulin heterodimer formation > gamma-Tubulin Ring Complex (gamma-TuRC)

Genes assigned to this bin (1):
- Ma05_g26620
